ethanol degradation II

Organism: Zea mays CML103
Source: MaizeGDB_E2P2_CML103 E2P2 pathway table (computationally predicted pathway/genome database)

Identifier: PWY66-21
Pathway class: Ethanol Degradation
Evidence in the reference record: computational

Summary (from the reference record of this pathway):
Trees, unlike herbaceous and lower plants, seem to have constitutively high levels of alcohol dehydrogenase activity in their leaves. Ethanol, the substrate for this enzyme, has been detected in the xylem sap of poplar [PMID 16666209], and ethanol levels in the transpiration stream may rise after fermentation occurs in flooded roots. Trees may use alcohol dehydrogenase-dependent oxidative ethanol degradation to recover the carbon and energy that are invested in ethanol production [PMID 12231807]. There is good evidence for the existence of this pathway in poplar. First of all, when radiolabeled ethanol is applied to exised leaves, labeled acetate is produced [PMID 12231807]. This could be achieved using alcohol dehydrogenase (depicted in this pathway) or catalase as shown in ethanol degradation IV. Alcohol dehydrogenase activity can be detected in poplar leaves, stems, and roots [PMID 16665586, 16666209], indicating that this version of the pathway is likely to exist. In humans, this ethanol degradation pathway begins with conversion of ethanol to acetaldehyde by cytosolic alcohol dehydrogenase. The resulting acetaldehyde passes into the mitochondrial compartment where it is converted to acetate (by mitochondrial aldehyde dehydrogenase).. Plants have both cytosolic and mitochondrial aldehyde dehydrogenases [PMID 16656475] and it is not clear what subcellular movements of intermediate compounds occur in poplar. Experimental support for the last step in this pathway has also been obtained. Labeled TCA cycle intermediates can be identified during ethanol feeding experiments, which is consistent with the labeled acetate being converted to acetyl-CoA and then fed into primary metabolism [PMID 12231807]. Four distinct human ethanol degradation pathways have been described - three oxidative pathways and one nonoxidative pathway (see MetaCyc). The exact set of ethanol degradation mechanisms present in poplar trees have not yet been determined.

Reactions in order:
1. ethanol + NAD+ <=> acetaldehyde + NADH + H+ (EC 1.1.1.1; ALCOHOL-DEHYDROG-RXN)
   enzyme: alcohol dehydrogenase, encoded by Zm00021ab007260, Zm00021ab007270, Zm00021ab026710, Zm00021ab026720, Zm00021ab057100, Zm00021ab170450, Zm00021ab187950, Zm00021ab262580
2. acetaldehyde + H2O + NAD+ => acetate + NADH + 2 H+ (EC 1.2.1.3; RXN66-3)
   enzyme: aldehyde dehydrogenase (NAD(+)), encoded by Zm00021ab192350, Zm00021ab336990, Zm00021ab386730
3. coenzyme A + acetate + ATP <=> acetyl-CoA + diphosphate + AMP (EC 6.2.1.1; ACETATE--COA-LIGASE-RXN)
   enzyme: acetate--CoA ligase, encoded by Zm00021ab014520, Zm00021ab061790, Zm00021ab084400, Zm00021ab089260, Zm00021ab109360, Zm00021ab245930, Zm00021ab316890, Zm00021ab333080, Zm00021ab402600, Zm00021ab441880

Genes (21): Zm00021ab007260, Zm00021ab007270, Zm00021ab026710, Zm00021ab026720, Zm00021ab057100, Zm00021ab170450, Zm00021ab187950, Zm00021ab262580, Zm00021ab192350, Zm00021ab336990, Zm00021ab386730, Zm00021ab014520, Zm00021ab061790, Zm00021ab084400, Zm00021ab089260, Zm00021ab109360, Zm00021ab245930, Zm00021ab316890, Zm00021ab333080, Zm00021ab402600, Zm00021ab441880
